One subsystem of KBase model GCF_001605965.1, a genome-scale metabolic model of Pseudomonas koreensis: 3 reactions and 4 genes.
The model file names no subsystems; reactions are grouped by the subsystem or pathway that their identifiers have in BiGG, VMH, KEGG or MetaCyc, so a group may be only a fragment of its pathway.

1. (R)-3-Hydroxybutanoate:NAD+ oxidoreductase, EC 1.1.1.30
   NAD + (R)-3-Hydroxybutanoate ⇌ NADH + H+ + Acetoacetate  (cytosol)
   Genes: AYO71_RS15025

2. succinyl-CoA:acetoacetate CoA-transferase, EC 2.8.3.5
   Succinyl-CoA + Acetoacetate ⇌ Succinate + Acetoacetyl-CoA  (cytosol)
   Genes: AYO71_RS13435 or AYO71_RS13440

3. (S)-3-hydroxy-3-methylglutaryl-CoA acetoacetate-lyase (acetyl-CoA-forming), EC 4.1.3.4
   HMG-CoA ⇌ Acetyl-CoA + Acetoacetate  (cytosol)
   Genes: AYO71_RS19850

Genes: AYO71_RS13435, AYO71_RS13440, AYO71_RS15025, AYO71_RS19850

Subsystem: Synthesis and degradation of ketone bodies